MapMan bin: Carbohydrate metabolism > starch metabolism > biosynthesis
Species: Helianthus annuus
Database: MapMan bin assignment (PLAZA 5.0)
Identifier: 3.2.2
Parent bin: Carbohydrate metabolism > starch metabolism
Child terms with annotated genes: Carbohydrate metabolism > starch metabolism > biosynthesis > plastidial phosphoglucose isomerase (1); Carbohydrate metabolism > starch metabolism > biosynthesis > plastidial phosphoglucomutase (1); Carbohydrate metabolism > starch metabolism > biosynthesis > ADP-glucose pyrophosphorylase (6); Carbohydrate metabolism > starch metabolism > biosynthesis > starch synthase activities (10); Carbohydrate metabolism > starch metabolism > biosynthesis > starch branching enzyme (3); Carbohydrate metabolism > starch metabolism > biosynthesis > ISA1-ISA2 isoamylase-type starch debranching complex (2)

Carbohydrate metabolism > starch metabolism > biosynthesis > plastidial phosphoglucose isomerase (1):
- HanXRQChr09g0250891

Carbohydrate metabolism > starch metabolism > biosynthesis > plastidial phosphoglucomutase (1):
- HanXRQChr14g0439791

Carbohydrate metabolism > starch metabolism > biosynthesis > ADP-glucose pyrophosphorylase (6):
- HanXRQChr16g0515251
- HanXRQChr03g0074211
- HanXRQChr05g0151791
- HanXRQChr16g0526931
- HanXRQChr11g0329781
- HanXRQChr03g0071611

Carbohydrate metabolism > starch metabolism > biosynthesis > starch synthase activities (10):
- HanXRQChr15g0485721
- HanXRQChr09g0262181
- HanXRQChr07g0206451
- HanXRQChr01g0004221
- HanXRQChr09g0265221
- HanXRQChr12g0377071
- HanXRQChr04g0119781
- HanXRQChr04g0117251
- HanXRQChr14g0449751
- HanXRQChr04g0112011

Carbohydrate metabolism > starch metabolism > biosynthesis > starch branching enzyme (3):
HanXRQChr13g0409701, HanXRQChr06g0181661, HanXRQChr03g0076721

Carbohydrate metabolism > starch metabolism > biosynthesis > ISA1-ISA2 isoamylase-type starch debranching complex (2):
HanXRQChr05g0136381, HanXRQChr15g0466461
